L-histidine biosynthesis in Anaerohalosphaera lusitana

Class: Amino-acid biosynthesis. Proteins placed by automatic annotation (unreviewed entries).

Sub-pathway: L-histidine from 5-phospho-alpha-D-ribose 1-diphosphate
Step 1 of 9: ATP phosphoribosyltransferase (EC 2.4.2.17). Genes: hisG (STSP2_00811, A0A1U9NIB0)
  1-(5-phospho-beta-D-ribosyl)-ATP + diphosphate = 5-phospho-alpha-D-ribose 1-diphosphate + ATP [RHEA:18473]
Step 3 of 9: phosphoribosyl-AMP cyclohydrolase (EC 3.5.4.19); phosphoribosyl-ATP diphosphatase (EC 3.6.1.31). Genes: hisI (STSP2_02049, A0A1U9NLS0)
  1-(5-phospho-beta-D-ribosyl)-5'-AMP + H2O = 1-(5-phospho-beta-D-ribosyl)-5-[(5-phospho-beta-D-ribosylamino)methylideneamino]imidazole-4-carboxamide [RHEA:20049]
  1-(5-phospho-beta-D-ribosyl)-ATP + H2O = 1-(5-phospho-beta-D-ribosyl)-5'-AMP + diphosphate + H(+) [RHEA:22828]
Step 4 of 9: 1-(5-phosphoribosyl)-5-[(5-phosphoribosylamino)methylideneamino]imidazole-4-carboxamide isomerase (EC 5.3.1.16). Genes: hisA (STSP2_03430, A0A1U9NR52)
  1-(5-phospho-beta-D-ribosyl)-5-[(5-phospho-beta-D-ribosylamino)methylideneamino]imidazole-4-carboxamide = 5-[(5-phospho-1-deoxy-D-ribulos-1-ylimino)methylamino]-1-(5-phospho-beta-D-ribosyl)imidazole-4-carboxamide [RHEA:15469]
Step 5 of 9: imidazole glycerol-phosphate synthase (EC 4.3.2.10). Genes: hisF (STSP2_00977, A0A1U9NJY9)
  5-[(5-phospho-1-deoxy-D-ribulos-1-ylimino)methylamino]-1-(5-phospho-beta-D-ribosyl)imidazole-4-carboxamide + L-glutamine = D-erythro-1-(imidazol-4-yl)glycerol 3-phosphate + 5-amino-1-(5-phospho-beta-D-ribosyl)imidazole-4-carboxamide + L-glutamate + H(+) [RHEA:24793]
Step 5 of 9: imidazole glycerol-phosphate synthase (EC 4.3.2.10); glutaminase (EC 3.5.1.2). Genes: hisH1 (STSP2_00976, A0A1U9NJ26)
  5-[(5-phospho-1-deoxy-D-ribulos-1-ylimino)methylamino]-1-(5-phospho-beta-D-ribosyl)imidazole-4-carboxamide + L-glutamine = D-erythro-1-(imidazol-4-yl)glycerol 3-phosphate + 5-amino-1-(5-phospho-beta-D-ribosyl)imidazole-4-carboxamide + L-glutamate + H(+) [RHEA:24793]
  L-glutamine + H2O = L-glutamate + NH4(+) [RHEA:15889]
Step 6 of 9: imidazoleglycerol-phosphate dehydratase (EC 4.2.1.19). Genes: hisB (STSP2_00783, A0A1U9NII4)
  D-erythro-1-(imidazol-4-yl)glycerol 3-phosphate = 3-(imidazol-4-yl)-2-oxopropyl phosphate + H2O [RHEA:11040]
Step 7 of 9: histidinol-phosphate transaminase (EC 2.6.1.9). Genes: hisC (STSP2_00784, A0A1U9NJD8)
  L-histidinol phosphate + 2-oxoglutarate = 3-(imidazol-4-yl)-2-oxopropyl phosphate + L-glutamate [RHEA:23744]
